Organism: Carica papaya
Source: MapMan bin assignment (PLAZA 5.0)

Genes assigned to this bin (5):
Cpa.g.sc64.94, Cpa.g.sc418.1, Cpa.g.sc264.15, Cpa.g.sc25.38, Cpa.g.sc418.3

MapMan bin: Vesicle trafficking > ER export trafficking > Coat protein II (COPII) coatomer machinery > coat protein complex > Sec23/24 cargo adaptor subcomplex > component Sec24
Identifier: 22.1.1.1.3.2
Parent bin: Vesicle trafficking > ER export trafficking > Coat protein II (COPII) coatomer machinery > coat protein complex > Sec23/24 cargo adaptor subcomplex
